Glycolysis in Flagellimonas oceani

Class: Carbohydrate degradation. Proteins placed by automatic annotation (unreviewed entries).

Sub-pathway: D-glyceraldehyde 3-phosphate and glycerone phosphate from D-glucose
Step 2 of 4: glucose-6-phosphate isomerase (EC 5.3.1.9). Genes: pgi (GVT53_15935, A0A6G7J6E2)
  alpha-D-glucose 6-phosphate = beta-D-fructose 6-phosphate [RHEA:11816]
Step 3 of 4: 6-phosphofructokinase (EC 2.7.1.11). Genes: pfkA (GVT53_05610, A0A6G7J0J1), GVT53_06140 (A0A6G7J0W0), GVT53_12360 (A0A6G7J4B2)
  beta-D-fructose 6-phosphate + ATP = beta-D-fructose 1,6-bisphosphate + ADP + H(+) [RHEA:16109]
Step 3 of 4: 6-phosphofructokinase (EC 2.7.1.11); diphosphate--fructose-6-phosphate 1-phosphotransferase (EC 2.7.1.90). Genes: pfkA (GVT53_20370, A0A6G7J7Y4)
  beta-D-fructose 6-phosphate + ATP = beta-D-fructose 1,6-bisphosphate + ADP + H(+) [RHEA:16109]
  beta-D-fructose 6-phosphate + diphosphate = beta-D-fructose 1,6-bisphosphate + phosphate + H(+) [RHEA:13613]
Step 4 of 4: fructose-bisphosphate aldolase (EC 4.1.2.13). Genes: fbaA (GVT53_01055, A0A6G7IYD8)
  beta-D-fructose 1,6-bisphosphate = D-glyceraldehyde 3-phosphate + dihydroxyacetone phosphate [RHEA:14729]

Sub-pathway: D-glyceraldehyde 3-phosphate from glycerone phosphate
Step 1 of 1: triose-phosphate isomerase (EC 5.3.1.1). Genes: tpiA (GVT53_12605, A0A6G7J4L5)
  D-glyceraldehyde 3-phosphate = dihydroxyacetone phosphate [RHEA:18585]

Sub-pathway: pyruvate from D-glyceraldehyde 3-phosphate
Step 2 of 5: phosphoglycerate kinase (EC 2.7.2.3). Genes: pgk (GVT53_17365, A0A6G7J6B7)
  (2R)-3-phosphoglycerate + ATP = (2R)-3-phospho-glyceroyl phosphate + ADP [RHEA:14801]
Step 3 of 5: phosphoglycerate mutase (2,3-diphosphoglycerate-dependent) (EC 5.4.2.11); phosphoglycerate mutase (2,3-diphosphoglycerate-independent) (EC 5.4.2.12). Genes: gpmI (GVT53_01200, A0A6G7IYU1), gpmA (GVT53_12510, A0A6G7J3V8)
  (2R)-2-phosphoglycerate = (2R)-3-phosphoglycerate [RHEA:15901]
Step 4 of 5: phosphopyruvate hydratase (EC 4.2.1.11). Genes: eno (GVT53_12405, A0A6G7J4S2), eno (GVT53_13445, A0A6G7J4W2)
  (2R)-2-phosphoglycerate = phosphoenolpyruvate + H2O [RHEA:10164]
Step 5 of 5: pyruvate kinase (EC 2.7.1.40). Genes: pyk (GVT53_16350, A0A6G7J6V7)
  pyruvate + ATP = phosphoenolpyruvate + ADP + H(+) [RHEA:18157]
